Borreliella burgdorferi B331

Carbohydrate-active enzymes of this genome, by CAZy family (locus or protein name [GenBank protein]).
Taxonomy ID: 139
Lineage: cellular organisms; Bacteria; Pseudomonadati; Spirochaetota; Spirochaetia; Spirochaetales; Borreliaceae; Borreliella
Glycoside Hydrolases (GH) in 7 proteins; GlycosylTransferases (GT) in 6 proteins; Carbohydrate Esterases (CE) in 1 proteins; Carbohydrate-Binding Modules (CBM) in 3 proteins

GH3 (2): BHT49_00015 [ATH09587.1]; BHT49_03140 [ATH10158.1]
GH23 (1): BHT49_01300 [ATH10373.1]
GH63 (1): BHT49_01895 [ATH09940.1]
GH77 (1): BHT49_00815 [ATH09737.1]
GH170 (1): BHT49_04315 [ATH10404.1]
GHnc (1): BHT49_02660 [ATH10072.1]
GT2 (1): BHT49_02880 [ATH10113.1]
GT4 (1): BHT49_02280 [ATH10003.1]
GT28 (1): BHT49_03895 [ATH10289.1]
GT51 (1): BHT49_03720 [ATH10260.1]
GT119 (2): BHT49_03655 (RodA) [ATH10247.1]; BHT49_01515 (FtsW) [ATH09866.2]
CE9 (1): BHT49_00740 [ATH09722.1]
CBM50 (1): BHT49_03870 [ATH10284.1]
CBM50+CBM50 (1): BHT49_01315 [ATH09827.1]
CBM50+CBM50+CBM50+CBM50+CBM50 (1): BHT49_03170 [ATH10163.1]